CDP-diacylglycerol biosynthesis in Pedobacter hiemivivus

Class: Phospholipid metabolism. Proteins placed by automatic annotation (unreviewed entries).

Sub-pathway: CDP-diacylglycerol from sn-glycerol 3-phosphate
Step 3 of 3: phosphatidate cytidylyltransferase (EC 2.7.7.41). Genes: EZ444_16415 (A0A4U1G469)
  a 1,2-diacyl-sn-glycero-3-phosphate + CTP + H(+) = a CDP-1,2-diacyl-sn-glycerol + diphosphate [RHEA:16229]
